One subsystem of AGORA2 Methanobrevibacter smithii ATCC 35061, a genome-scale metabolic model of Methanobrevibacter smithii ATCC 35061, version 2.01: 13 reactions and 11 genes.
Reactions are grouped by the subsystem they have in other AGORA2 strains.

- L-2-amino-3-oxobutanoic acid + H+ → ammonioacetone + CO2 in the cytoplasm. L-2-amino-3-oxobutanoate decarboxylation (spontaneous) (EC 1.1.1.381), spontaneous (no gene). MetaNetX MNXR68366.
- ammonioacetone + H+ + NADH → 1-Aminopropan-2-ol + NAD+ in the cytoplasm. aminopropanol dehydrogenase (EC 1.1.1.75), no gene assigned.
- L-aspartate + ATP → 4-Phospho-L-aspartate + ADP in the cytoplasm. aspartate kinase, irreversible, encoded by 420247.6.811.peg.
- L-Aspartate 4-semialdehyde + NADP+ + phosphate ⇌ 4-Phospho-L-aspartate + H+ + NADPH in the cytoplasm. aspartate-semialdehyde dehydrogenase (EC 1.2.1.11), encoded by 420247.6.808_2.peg. MetaNetX MNXR832.
- Dihydrolipolprotein + NAD+ → H+ + Lipoylprotein + NADH in the cytoplasm. glycine-cleavage complex (EC 1.8.1.4), encoded by peg.634. MetaNetX MNXR2572.
- L-homoserine + NAD+ ⇌ L-Aspartate 4-semialdehyde + H+ + NADH in the cytoplasm. homoserine dehydrogenase (NADH) (EC 1.1.1.3), encoded by 420247.6.150.peg. MetaNetX MNXR3044.
- L-homoserine + NADP+ ⇌ L-Aspartate 4-semialdehyde + H+ + NADPH in the cytoplasm. homoserine dehydrogenase (NADPH) (EC 1.1.1.3), encoded by 420247.6.150.peg. MetaNetX MNXR3045.
- ATP + L-homoserine → ADP + H+ + O-phosphonato-L-homoserine(2-) in the cytoplasm. homoserine kinase (EC 2.7.1.39), encoded by 420247.6.peg.149. Rhea 13988; KEGG R01771; MetaNetX MNXR100737.
- H2O + O-phosphonato-L-homoserine(2-) → phosphate + L-threonine in the cytoplasm. Threonine Synthase (EC 4.2.3.1), encoded by 420247.6.207.peg. KEGG R01466; MetaNetX MNXR104846.
- 3-Phospho-D-glycerate + NAD+ ⇌ 3-phosphonatooxypyruvate(3-) + H+ + NADH in the cytoplasm. 3-Phospho-D-glycerateNAD+ 2-oxidoreductase (EC 1.1.1.95), encoded by 420247.6.peg.445. MetaNetX MNXR4184.
- 3-phosphonatooxypyruvate(3-) + L-glutamate → 2-Oxoglutarate + O-Phospho-L-serine in the cytoplasm. Phosphoserine Transaminase (EC 2.6.1.52), encoded by 420247.6.1481_5.peg or 420247.6.658_5.peg. Rhea 14332; KEGG R04173; MetaNetX MNXR103225.
- H2O + O-Phospho-L-serine → phosphate + L-serine in the cytoplasm. Phosphoserine Phosphatase (L-Serine) (EC 3.1.3.3), encoded by 420247.6.699_4.peg. Rhea 21211; KEGG R00582; MetaNetX MNXR103260.
- L-serine + 5,6,7,8-Tetrahydrofolate ⇌ Glycine + H2O + 5,10-Methylenetetrahydrofolate in the cytoplasm. Glycine Hydroxymethyltransferase, Reversible (EC 2.1.2.1), encoded by 420247.6.peg.1310. Rhea 15484; KEGG R00945; MetaNetX MNXR100142.

Genes: 420247.6.808_2.peg, 420247.6.811.peg, peg.634, 420247.6.peg.1310, 420247.6.150.peg, 420247.6.peg.149, 420247.6.peg.445, 420247.6.1481_5.peg, 420247.6.658_5.peg, 420247.6.699_4.peg, 420247.6.207.peg

Subsystem: Glycine, serine, alanine, and threonine metabolism